Butanoate metabolism in Solibacillus isronensis B3W22

Class: Lipid metabolism. Proteins placed by automatic annotation (unreviewed entries).

Other members. Genes: fadB2_1 (B857_01003, K1LPJ0)
